Protein homeostasis > ubiquitin-proteasome system > ubiquitin-fold protein deconjugation > ubiquitin deconjugation > UBP deubiquitinase activities > deubiquitinase (UBP5/8-11)
Daucus carota, MapMan bin assignment (PLAZA 5.0)

Identifier: 19.2.3.1.1.3
Parent bin: Protein homeostasis > ubiquitin-proteasome system > ubiquitin-fold protein deconjugation > ubiquitin deconjugation > UBP deubiquitinase activities

Genes assigned to this bin (5):
DCAR_012711, DCAR_029901, DCAR_006189, DCAR_013447, DCAR_018602
